EMBL GEMs Loktanella soesokkakensis CECT 8367: Alternate Carbon Metabolism
Organism: Loktanella soesokkakensis CECT 8367
116 reactions and 93 genes.
The model file names no subsystems; reactions are grouped by the subsystem or pathway that their identifiers have in BiGG, VMH, KEGG or MetaCyc, so a group may be only a fragment of its pathway.

- 5-Dehydro-D-gluconate + H+ + Nicotinamide adenine dinucleotide phosphate - reduced <=> D-Gluconate + Nicotinamide adenine dinucleotide phosphate in the cytosol. 5-dehydro-D-gluconate reductase (EC 1.1.1.69), encoded by CLV79_RS09335 [WP_085896358_1].
- ATP + D-Gluconate => 6-Phospho-D-gluconate + ADP + H+ in the cytosol. Gluconokinase (EC 2.7.1.12), encoded by CLV79_RS09310 [WP_085896362_1].
- D-Ribulose 5-phosphate <=> D-Arabinose 5-phosphate in the cytosol. Arabinose-5-phosphate isomerase (EC 5.3.1.13), encoded by CLV79_RS00745 [WP_085895304_1] or CLV79_RS04250 [WP_085895736_1].
- 1,4-alpha-D-glucan => Maltohexaose in the cytosol. Alpha-amylase, encoded by WP_085895475.1.
- Maltose + Maltohexaose => D-Glucose + Maltoheptaose in the cytosol. Amylomaltase (maltohexaose) (EC 2.4.1.25), encoded by malQ [WP_085897694_1].
- D-Glucose <=> D-Fructose in the cytosol. Xylose isomerase (EC 5.3.1.5), encoded by xylA [WP_085896489_1].
- ATP + D-Fructose => ADP + D-Fructose 6-phosphate + H+ in the cytosol. Hexokinase (D-fructose:ATP) (EC 2.7.1.4), encoded by CLV79_RS06680 [WP_085894461_1] or CLV79_RS16450 [WP_085897375_1].
- D-Mannose 6-phosphate <=> D-Fructose 6-phosphate in the cytosol. Mannose-6-phosphate isomerase (EC 5.3.1.8), encoded by CLV79_RS02645 [WP_085894941_1] or CLV79_RS01150 [WP_085895200_1].
- H2O + Maltoheptaose => D-Glucose + Maltohexaose in the cytosol. Maltodextrin glucosidase (maltoheptaose) (EC 3.2.1.20), encoded by CLV79_RS07660 [WP_085896159_1].
- H2O + Maltohexaose => D-Glucose + Maltopentaose in the cytosol. Maltodextrin glucosidase (maltohexaose) (EC 3.2.1.20), encoded by CLV79_RS07660 [WP_085896159_1].
- Maltose + Maltopentaose => D-Glucose + Maltohexaose in the cytosol. Amylomaltase (maltopentaose) (EC 2.4.1.25), encoded by malQ [WP_085897694_1].
- Maltohexaose => Maltotetraosyltrehalose in the cytosol. Maltooligosyltrehalose synthase (maltohexaose), no gene assigned.
- H2O + Maltotetraosyltrehalose => Maltotetraose + Trehalose in the cytosol. Maltooligosyltrehalose trehalohydrolase (maltotetraosyltrehalose), encoded by treZ [WP_085896730_1].
- Maltose + Maltotetraose => D-Glucose + Maltopentaose in the cytosol. Amylomaltase (maltotetraose) (EC 2.4.1.25), encoded by malQ [WP_085897694_1].
- H2O + Maltopentaose => D-Glucose + Maltotetraose in the cytosol. Maltodextrin glucosidase (maltopentaose) (EC 3.2.1.74), encoded by CLV79_RS07660 [WP_085896159_1].
- H2O + Maltotetraose => D-Glucose + Maltotriose in the cytosol. Maltodextrin glucosidase (maltotetraose), encoded by CLV79_RS07660 [WP_085896159_1].
- Maltose + Maltotriose => D-Glucose + Maltotetraose in the cytosol. Amylomaltase (maltotriose) (EC 2.4.1.25), encoded by malQ [WP_085897694_1].
- Maltotetraose => Maltosyltrehalose in the cytosol. Maltooligosyltrehalose synthase (maltotetraose), no gene assigned.
- H2O + Maltosyltrehalose => Maltose + Trehalose in the cytosol. Maltooligosyltrehalose trehalohydrolase (maltosyltrehalose), encoded by treZ [WP_085896730_1].
- Trehalose <=> Maltose in the cytosol. Maltose trehalose isomerase (EC 5.4.99.16), encoded by CLV79_RS14285 [WP_085897315_1] or treS [WP_085897692_1].
- H2O + Maltotriose => D-Glucose + Maltose in the cytosol. Maltodextrin glucosidase (maltotriose) (EC 3.2.1.20), encoded by CLV79_RS07660 [WP_085896159_1].
- Maltopentaose => Maltotriosyltrehalose in the cytosol. Maltooligosyltrehalose synthase (maltopentaose), no gene assigned.
- H2O + Maltotriosyltrehalose => Maltotriose + Trehalose in the cytosol. Maltooligosyltrehalose trehalohydrolase (maltotriosyltrehalose), encoded by treZ [WP_085896730_1].
- Maltoheptaose => Maltopentaosyltrehalose in the cytosol. Maltooligosyltrehalose synthase (maltoheptaose), no gene assigned.
- H2O + Maltopentaosyltrehalose => Maltopentaose + Trehalose in the cytosol. Maltooligosyltrehalose trehalohydrolase (maltopentaosyltrehalose), encoded by treZ [WP_085896730_1].
- N-acetylmuramate 6-phosphate + H2O => N-Acetyl-D-glucosamine 6-phosphate + D-Lactate in the cytosol. N-acetylmuramate 6-phosphate hydrolase (EC 4.2.1.126), no gene assigned.
- N-Acetyl-D-glucosamine 6-phosphate + H2O => Acetate + D-Glucosamine 6-phosphate in the cytosol. N-acetylglucosamine-6-phosphate deacetylase (EC 3.5.1.25), encoded by CLV79_RS16455 [WP_085897376_1].
- D-Glucosamine 6-phosphate + H2O => D-Fructose 6-phosphate + Ammonium in the cytosol. Glucosamine-6-phosphate deaminase (EC 3.5.99.6), encoded by nagB [WP_085897374_1].
- Methanol + Nicotinamide adenine dinucleotide <=> Formaldehyde + H+ + Nicotinamide adenine dinucleotide - reduced in the cytosol. Alcohol dehydrogenase (methanol) (EC 1.1.1.244), encoded by CLV79_RS02750 [WP_085894920_1].
- D-Glyceraldehyde + H+ + Nicotinamide adenine dinucleotide - reduced <=> Glycerol + Nicotinamide adenine dinucleotide in the cytosol. Alcohol dehydrogenase (glycerol) (EC 1.1.1.72), encoded by CLV79_RS01815 [WP_085895081_1].
- ATP + Glycerol => ADP + Glycerol 3-phosphate + H+ in the cytosol. Glycerol kinase (EC 2.7.1.30), encoded by glpK [WP_085894921_1].
- Glycerol 3-phosphate + Nicotinamide adenine dinucleotide phosphate <=> Dihydroxyacetone phosphate + H+ + Nicotinamide adenine dinucleotide phosphate - reduced in the cytosol. Glycerol-3-phosphate dehydrogenase (NADP) (EC 1.1.1.94), encoded by CLV79_RS01080 [WP_085895211_1].
- D-Tagatose 1,6-biphosphate <=> Dihydroxyacetone phosphate + Glyceraldehyde 3-phosphate in the cytosol. Tagatose-bisphosphate aldolase (EC 4.1.2.40), no gene assigned.
- 2-Dehydro-3-deoxy-D-galactonate 6-phosphate <=> Glyceraldehyde 3-phosphate + Pyruvate in the cytosol. 2-dehydro-3-deoxy-6-phosphogalactonate aldolase (EC 4.1.2.55), encoded by CLV79_RS12575 [WP_085897165_1].
- Methylisocitrate <=> Pyruvate + Succinate in the cytosol. Methylisocitrate lyase (EC 4.1.3.30), encoded by CLV79_RS11485 [WP_085896907_1].
- Succinyl-CoA + 3-Methylbutanoic acid <=> Succinate + Isovaleryl-CoA in the cytosol. 3-oxoacid CoA-transferase (Succinyl-CoA: 3-methylbutanoate), no gene assigned.
- 4-Methyl-2-oxopentanoate + Coenzyme A + Ferredoxin (oxidized form 4:2) <=> CO2 + H+ + Isovaleryl-CoA + Ferredoxin (reduced form 4:2) in the cytosol. 4-methyl-2-oxopentaoate dehydrogenase (ferredoxin), no gene assigned.
- (S)-3-Methyl-2-oxopentanoate + Coenzyme A + Ferredoxin (oxidized form 4:2) <=> CO2 + H+ + 2-Methylbutanoyl-CoA + Ferredoxin (reduced form 4:2) in the cytosol. 3-methyl-2-oxopentanoate dehydrogenase (ferredoxin), no gene assigned.
- Nicotinamide adenine dinucleotide + Butanol <=> Butanal + H+ + Nicotinamide adenine dinucleotide - reduced in the cytosol. Alcohol dehydrogenase (butanol) (EC 1.1.1, 1.1.1.-), encoded by CLV79_RS02750 [WP_085894920_1].
- Butanal + H2O + Nicotinamide adenine dinucleotide => Butyrate (n-C4:0) + 2 H+ + Nicotinamide adenine dinucleotide - reduced in the cytosol. Aldehyde dehydrogenase (butanal, NAD), encoded by CLV79_RS12550 [WP_085897169_1].
- Acetyl-CoA + Butyrate (n-C4:0) => Acetate + Butanoyl-CoA in the cytosol. Acetyl-CoA:butyrate-CoA transferase (EC 2.8.3.8), encoded by CLV79_RS05610 [WP_085894656_1] and CLV79_RS17475 [WP_085897896_1].
- H2O + Nicotinamide adenine dinucleotide phosphate + Propanal => 2 H+ + Nicotinamide adenine dinucleotide phosphate - reduced + Propionate (n-C3:0) in the cytosol. Aldehyde dehydrogenase (propanal, NADP), encoded by CLV79_RS12550 [WP_085897169_1].
- ATP + Coenzyme A + Propionate (n-C3:0) => ADP + Phosphate + Propanoyl-CoA in the cytosol. Acetate-CoA ligase (ADP-forming) (EC 6.2.1.13), encoded by acs [WP_085896318_1].
- H2O + Oxaloacetate + Propanoyl-CoA => 2-Methylcitrate + Coenzyme A + H+ in the cytosol. 2-methylcitrate synthase (EC 2.3.3.5), no gene assigned.
- 2-Methylcitrate => Cis-2-Methylaconitate + H2O in the cytosol. 2-methylcitrate dehydratase (EC 4.2.1.79), no gene assigned.
- Cis-2-Methylaconitate + H2O <=> Methylisocitrate in the cytosol. 2-methylisocitrate dehydratase (EC 4.2.1.99), encoded by acnA [WP_085897466_1].
- Phosphate + Propanoyl-CoA => Coenzyme A + Propanoyl phosphate in the cytosol. Phosphate acetyltransferase (EC 2.3.1.8), encoded by pta [WP_085896408_1].
- ADP + Propanoyl phosphate <=> ATP + Propionate (n-C3:0) in the cytosol. Propionate kinase (EC 2.7.2.15), no gene assigned.
- Allantoate + 2 H+ + 2 H2O => CO2 + 2 Ammonium + (-)-Ureidoglycolate in the cytosol. Allantoate amidohydrolase (EC 3.5.3.9), no gene assigned.
- D-Altronate => 2-Dehydro-3-deoxy-D-gluconate + H2O in the cytosol. Altronate hydrolase (EC 4.2.1.7), encoded by CLV79_RS11045 [WP_085896984_1].
- 2-Dehydro-3-deoxy-D-gluconate + ATP => 2-Dehydro-3-deoxy-D-gluconate 6-phosphate + ADP + H+ in the cytosol. 2-dehydro-3-deoxygluconokinase (EC 2.7.1.45), encoded by CLV79_RS08915 [WP_085896521_1].
- D Arabinose <=> D-Ribulose in the cytosol. L-fucose isomerase (EC 5.3.1.3), encoded by mutS [WP_085895171_1].
- H2O + Cyclic diguanosine monophosphate => H+ + 5-Phosphoguanylyl(3->5)guanosine in the cytosol. 3,5-cyclic-nucleotide phosphodiesterase, encoded by CLV79_RS06945 [WP_085894412_1] or WP_085895150.1 or CLV79_RS16050 [WP_085895986_1] or ntrX [WP_085896581_1] or ctrA [WP_085896647_1] or CLV79_RS09845 [WP_085896678_1].
- Cytidine + H2O => Cytosine + D-Ribose in the cytosol. Cytidine hydrolase (EC 3.2.2.8), encoded by CLV79_RS14310 [WP_085897320_1].
- ATP + D-Ribose => ADP + H+ + Alpha-D-Ribose 5-phosphate in the cytosol. Ribokinase (EC 2.7.1.15), encoded by CLV79_RS01310 [WP_085895169_1] or CLV79_RS17520 [WP_085897887_1].
- Alpha-D-Ribose 1-phosphate <=> Alpha-D-Ribose 5-phosphate in the cytosol. Phosphopentomutase (EC 5.4.2, 5.4.2.2, 5.4.2.7), encoded by CLV79_RS15280 [WP_085894837_1] or CLV79_RS03540 [WP_085895615_1].
- 2,4-Dihydroxyhept-2-enedioate => Pyruvate + Succinic semialdehyde in the cytosol. 2,4-dihydroxyhept-2-ene-1,7-dioic acid aldolase (EC 4.1.2.52), encoded by CLV79_RS00040 [WP_085895476_1].
- ATP + Deoxyribose => 2-Deoxy-D-ribose 5-phosphate + ADP + H+ in the cytosol. Deoxyribokinase (EC 2.7.1.15), encoded by CLV79_RS01310 [WP_085895169_1].
- 2-Deoxy-D-ribose 5-phosphate => Acetaldehyde + Glyceraldehyde 3-phosphate in the cytosol. Deoxyribose-phosphate aldolase (EC 4.1.2.4), encoded by deoC [WP_085897168_1].
- Acetaldehyde + H2O + Nicotinamide adenine dinucleotide => Acetate + 2 H+ + Nicotinamide adenine dinucleotide - reduced in the cytosol. Aldehyde dehydrogenase (acetaldehyde, NAD) (EC 1.2.1.5), encoded by CLV79_RS12550 [WP_085897169_1] or CLV79_RS14960 [WP_085897587_1] or CLV79_RS16525 [WP_085897841_1].
- Acetaldehyde + H2O + Nicotinamide adenine dinucleotide phosphate => Acetate + 2 H+ + Nicotinamide adenine dinucleotide phosphate - reduced in the cytosol. Aldehyde dehydrogenase (acetaldehyde, NADP) (EC 1.2.1.5), encoded by CLV79_RS12550 [WP_085897169_1].
- 2-Deoxy-D-ribose 1-phosphate <=> 2-Deoxy-D-ribose 5-phosphate in the cytosol. Phosphopentomutase 2 (deoxyribose) (EC 5.4.2.7), encoded by CLV79_RS03540 [WP_085895615_1].
- D-tartrate => H2O + Oxaloacetate in the cytosol. D(-)-tartrate dehydratase (EC 4.2.1.81), encoded by CLV79_RS04510 [WP_085895785_1].
- H2O + Sucrose 6-phosphate => D-Fructose + D-Glucose 6-phosphate in the cytosol. Beta-fructofuranosidase (EC 3.2.1.26), no gene assigned.
- D-Glucose 1-phosphate <=> D-Glucose 6-phosphate in the cytosol. Phosphoglucomutase (EC 5.4.2.5), encoded by gpmI [WP_085895133_1] or WP_085896177.1.
- D-Glucose 6-phosphate + UDPglucose => H+ + Alpha,alpha'-Trehalose 6-phosphate + UDP in the cytosol. Alpha,alpha-trehalose-phosphate synthase (UDP-forming) (EC 2.4.1.15), encoded by CLV79_RS15230 [WP_085894847_1].
- H2O + Alpha,alpha'-Trehalose 6-phosphate => D-Glucose 6-phosphate + D-Glucose in the cytosol. Trehalose-6-phosphate hydrolase (EC 3.2.1.93), encoded by CLV79_RS07660 [WP_085896159_1] or CLV79_RS13290 [WP_085897502_1] or WP_085897691.1.
- H2O + Alpha,alpha'-Trehalose 6-phosphate => Phosphate + Trehalose in the cytosol. Trehalose-phosphatase (EC 3.1.3.12), encoded by otsB [WP_085894846_1] or CLV79_RS15230 [WP_085894847_1].
- Formyl-CoA + Oxalate <=> Formate + Oxalyl-CoA in the cytosol. Formyl-CoA Transferase (EC 2.8.3.16), encoded by WP_085897366.1.
- D-Galactarate => 5-Dehydro-4-deoxy-D-glucarate + H2O in the cytosol. Galactarate dehydratase (EC 4.2.1.42), encoded by CLV79_RS11045 [WP_085896984_1].
- 5-Dehydro-4-deoxy-D-glucarate => 2-Hydroxy-3-oxopropanoate + Pyruvate in the cytosol. 5-dehydro-4-deoxyglucarate aldolase (EC 4.1.2.20), no gene assigned.
- 2-Hydroxy-3-oxopropanoate + H+ + Nicotinamide adenine dinucleotide - reduced <=> (R)-Glycerate + Nicotinamide adenine dinucleotide in the cytosol. Tartronate semialdehyde reductase (EC 1.1.1.60), encoded by CLV79_RS10325 [WP_085896590_1] or ltnD [WP_085896975_1] or CLV79_RS11005 [WP_085896992_1].
- D-Galactonate => 2-Dehydro-3-deoxy-D-galactonate + H2O in the cytosol. Galactonate dehydratase (EC 4.2.1.6), encoded by CLV79_RS09295 [WP_085896365_1] or CLV79_RS12575 [WP_085897165_1].
- 2-Dehydro-3-deoxy-D-galactonate + ATP => 2-Dehydro-3-deoxy-D-galactonate 6-phosphate + ADP + H+ in the cytosol. 2-dehydro-3-deoxygalactonokinase (EC 2.7.1.58), encoded by CLV79_RS12580 [WP_085897164_1].
- H2O + Melibiose => D-Galactose + D-Glucose in the cytosol. A-galactosidase (melibiose) (EC 3.2.1.22), encoded by CLV79_RS10975 [WP_085896998_1].
- ATP + D-Galactose <=> ADP + Alpha-D-Galactose 1-phosphate + H+ in the cytosol. Galactokinase (EC 2.7.1.6), no gene assigned.
- Galactitol 1-phosphate + Nicotinamide adenine dinucleotide <=> H+ + Nicotinamide adenine dinucleotide - reduced + D-Tagatose 6-phosphate in the cytosol. Galactitol-1-phosphate dehydrogenase (EC 1.1.1.251, 1.1.1.), encoded by CLV79_RS17885 [WP_085897959_1].
- ATP + D-Tagatose 6-phosphate => ADP + H+ + D-Tagatose 1,6-biphosphate in the cytosol. Phosphofructokinase (EC 2.7.1.56), encoded by CLV79_RS04695 [WP_085895817_1].
- D-Glucuronate <=> D-Fructuronate in the cytosol. Glucuronate isomerase (D-glucuronate) (EC 5.3.1.12), encoded by uxaC [WP_085896441_1].
- D-Mannonate + Nicotinamide adenine dinucleotide <=> D-Fructuronate + H+ + Nicotinamide adenine dinucleotide - reduced in the cytosol. Mannonate oxidoreductase (EC 1.1.1.57), encoded by CLV79_RS15335 [WP_085894916_1].
- D-Galacturonate <=> D-Tagaturonate in the cytosol. Glucuronate isomerase (D-galacturonate) (EC 5.3.1.12), encoded by uxaC [WP_085896441_1].
- D-Altronate + Nicotinamide adenine dinucleotide <=> H+ + Nicotinamide adenine dinucleotide - reduced + D-Tagaturonate in the cytosol. Tagaturonate reductase (EC 1.1.1.58), no gene assigned.
- ATP + D-Mannose => ADP + H+ + D-Mannose 6-phosphate in the cytosol. Hexokinase (D-mannose:ATP) (EC 2.7.1.7), encoded by CLV79_RS16450 [WP_085897375_1].
- D-Mannose 1-phosphate <=> D-Mannose 6-phosphate in the cytosol. Phosphomannomutase (EC 5.4.2.8), encoded by CLV79_RS14755 [WP_085897609_1].
- H+ + Hydroxypyruvate + Nicotinamide adenine dinucleotide - reduced => (R)-Glycerate + Nicotinamide adenine dinucleotide in the cytosol. Hydroxypyruvate reductase (NADH) (EC 1.1.1.81), encoded by serA [WP_085895111_1] or CLV79_RS02940 [WP_085895511_1] or CLV79_RS03255 [WP_085895565_1] or CLV79_RS15995 [WP_085895976_1] or WP_085897972.1.
- H+ + Hydroxypyruvate + Nicotinamide adenine dinucleotide phosphate - reduced => (R)-Glycerate + Nicotinamide adenine dinucleotide phosphate in the cytosol. Hydroxypyruvate reductase (NADPH) (EC 1.1.1.81), encoded by CLV79_RS02940 [WP_085895511_1].
- 5-Dehydro-D-gluconate + H+ + Nicotinamide adenine dinucleotide - reduced <=> L-Idonate + Nicotinamide adenine dinucleotide in the cytosol. L-idonate 5-dehydrogenase (EC 1.1.1.366), encoded by CLV79_RS09340 [WP_085896357_1].
- 5-Dehydro-D-gluconate + H+ + Nicotinamide adenine dinucleotide phosphate - reduced => L-Idonate + Nicotinamide adenine dinucleotide phosphate in the cytosol. L-indonate 5-dehydrogenase (NADP) (EC 1.1.1.264), encoded by CLV79_RS09340 [WP_085896357_1].
- Myo-Inositol + Nicotinamide adenine dinucleotide phosphate <=> H+ + Nicotinamide adenine dinucleotide phosphate - reduced + 2-Inosose in the cytosol. Ketoinositol reductase, encoded by iolG [WP_085896390_1].
- H2O + Lactose => D-Galactose + D-Glucose in the cytosol. B-galactosidase (EC 3.2.1.23), encoded by CLV79_RS10980 [WP_085896997_1].
- H2O + L-Lactaldehyde + Nicotinamide adenine dinucleotide => 2 H+ + L-Lactate + Nicotinamide adenine dinucleotide - reduced in the cytosol. Lactaldehyde dehydrogenase (EC 1.2.1.22), encoded by CLV79_RS01815 [WP_085895081_1] or CLV79_RS12550 [WP_085897169_1].
- H+ + L-Lactaldehyde + Nicotinamide adenine dinucleotide - reduced <=> (S)-Propane-1,2-diol + Nicotinamide adenine dinucleotide in the cytosol. Lacaldehyde reductase (S-propane-1,2-diol forming) (EC 1.1.1.77), encoded by CLV79_RS02750 [WP_085894920_1].
- Succinyl-CoA => (S)-Methylmalonyl-CoA in the cytosol. Methylmalonyl-CoA mutase, encoded by scpA [WP_085895988_1].
- H+ + (S)-Methylmalonyl-CoA => CO2 + Propanoyl-CoA in the cytosol. Methylmalonyl-CoA decarboxylase (EC 4.1.1.9), no gene assigned.
- (R)-Methylmalonyl-CoA <=> (S)-Methylmalonyl-CoA in the cytosol. Methylmalonyl-CoA epimerase (EC 5.1.99.1), encoded by mce [WP_085896132_1].
- Succinyl-CoA => (R)-Methylmalonyl-CoA in the cytosol. Methylmalonyl-CoA mutase (EC 5.4.99.2), encoded by scpA [WP_085895988_1].
- D-Mannonate => 2-Dehydro-3-deoxy-D-gluconate + H2O in the cytosol. D-mannonate hydrolyase (EC 4.2.1.8), encoded by uxuA [WP_085896435_1].
- H2O + 2-Oxopent-4-enoate => 4-Hydroxy-2-oxopentanoate in the cytosol. 2-oxopent-4-enoate hydratase (EC 4.2.1.80), no gene assigned.
- ATP + Coenzyme A + Phenylacetic acid => AMP + Phenylacetyl-CoA + Diphosphate in the cytosol. Phenylacetate-CoA ligase (EC 6.2.1.30), encoded by paaK [WP_085895652_1].
- H+ + Nicotinamide adenine dinucleotide phosphate - reduced + O2 + Phenylacetyl-CoA => H2O + Nicotinamide adenine dinucleotide phosphate + Ring 1,2-epoxyphenylacetyl-CoA in the cytosol. Ring 1,2-phenylacetyl-CoA epoxidase (NADPH), no gene assigned.
- Ring 1,2-epoxyphenylacetyl-CoA <=> 2-oxepin-2(3H)-ylideneacetyl-CoA in the cytosol. Ring 1,2-epoxyphenylacetyl-CoA isomerase (oxepin-CoA forming), encoded by paaG [WP_085895654_1].
- 2-oxepin-2(3H)-ylideneacetyl-CoA + 2 H2O + Nicotinamide adenine dinucleotide phosphate => 3-oxo-5,6-dehydrosuberyl-CoA + 2 H+ + Nicotinamide adenine dinucleotide phosphate - reduced in the cytosol. Oxepin-CoA hydrolase/ 3-oxo-5,6-dehydrosuberyl-CoA semialdehyde dehydrogenase (NADP+), encoded by WP_085895893.1.
- 3-oxo-5,6-dehydrosuberyl-CoA + Coenzyme A => 2,3-dehydroadipyl-CoA + Acetyl-CoA in the cytosol. 3-oxo-5,6-dehydrosuberyl-CoA thiolase (EC 2.3.1.223), encoded by paaG [WP_085895654_1] and pcaF [WP_085897894_1].
- 2,3-dehydroadipyl-CoA + H2O <=> (3S)-3-Hydroxyadipyl-CoA in the cytosol. 2,3-dehydroadipyl-CoA hydratase (EC 4.2.1.17), encoded by CLV79_RS15090 [WP_085894872_1].
- (3S)-3-Hydroxyadipyl-CoA + Nicotinamide adenine dinucleotide <=> H+ + Nicotinamide adenine dinucleotide - reduced + 3-Oxoadipyl-CoA in the cytosol. 3-hydroxyadipyl-CoA dehydrogenase (NAD+) (EC 1.1.1.35), encoded by CLV79_RS17990 [WP_085896886_1].
- Acetyl-CoA + Hexanoate (n-C6:0) => Acetate + Hexanoyl-CoA (n-C6:0CoA) in the cytosol. Acetyl-CoA:hexanoate-CoA transferase (EC 2.8.3.8), encoded by CLV79_RS05610 [WP_085894656_1] and CLV79_RS17475 [WP_085897896_1].
- 2-Phosphoglycolate + H2O => Glycolate + Phosphate in the cytosol. Phosphoglycolate phosphatase (EC 3.1.3.18), encoded by CLV79_RS06320 [WP_085894524_1] or CLV79_RS15635 [WP_085894772_1] or WP_085895600.1 or WP_085896177.1.
- H2O + Sucrose => D-Fructose + D-Glucose in the cytosol. Sucrose hydrolyzing enzyme (EC 3.2.1.48), encoded by CLV79_RS07660 [WP_085896159_1].
- UDPglucose <=> UDPgalactose in the cytosol. UDPglucose 4-epimerase (EC 5.1.3.2), encoded by CLV79_RS02845 [WP_085895495_1] or denD [WP_085896988_1] or galE [WP_085897149_1].
- H2O + Uridine => D-Ribose + Uracil in the cytosol. Uridine hydrolase (EC 3.2.2.3), encoded by CLV79_RS14310 [WP_085897320_1].
- D-Xylose <=> D-Xylulose in the cytosol. Xylose isomerase (EC 5.3.1.5), encoded by xylA [WP_085896489_1].
- ATP + D-Xylulose => ADP + H+ + D-Xylulose 5-phosphate in the cytosol. Xylulokinase (EC 2.7.1.17), encoded by xylB [WP_085896529_1].
- Gamma-glutamyl-gamma-butyraldehyde + H2O + Nicotinamide adenine dinucleotide phosphate <=> Gamma-glutamyl-gamma aminobutyric acid + 2 H+ + Nicotinamide adenine dinucleotide phosphate - reduced in the cytosol. Gamma-glutamyl-gamma aminobutyric acid dehydrogenase (EC 1.2.1.-), no gene assigned.
- Gamma-glutamyl-gamma aminobutyric acid + H2O => 4-Aminobutanoate + L-Glutamate in the cytosol. Gamma-glutamyl-gamma-aminobutyric acid hydrolase (EC 3.5.1.94), encoded by CLV79_RS05075 [WP_085894749_1].
- ATP + L-Glutamate + Putrescine => ADP + Gamma-glutamyl-putrescine + H+ + Phosphate in the cytosol. Gamma glutamyl putrescine synthase (EC 6.3.1.11), encoded by CLV79_RS08990 [WP_085896422_1].
- Gamma-glutamyl-putrescine + H2O + O2 => Gamma-glutamyl-gamma-butyraldehyde + Hydrogen peroxide + Ammonium in the cytosol. Gamma glutamyl putrescine oxidase, encoded by CLV79_RS08995 [WP_085896421_1].